Clusters of the STRING functional association network
Organism: Dehalococcoides mccartyi 195

Mixed, incl. NfeD-like, C-terminal domain, and ATPase, AAA-type, conserved site: DET_RS00760, DET0390, ftsH, DET_RS04420, DET_RS04425
Terpenoid backbone biosynthesis, and PDZ domain 6: ispD, ispF, ispG, DET_RS02060, dxr, cdsA, uppS, frr, pyrH, dxs, ispH
Mixed, incl. PDZ domain 6, and Peptidoglycan biosynthesis: DET_RS02060, dxr, cdsA, uppS, frr, pyrH
Isoprene biosynthesis: ispD, ispF, ispG, dxs, ispH
Mixed, incl. lysyl-tRNA aminoacylation, and Innate Immune System: DET_RS02925, DET_RS03055, DET_RS03060, serS, lysS, DET_RS08700
Mixed, incl. Tr-type G domain, conserved site, and Domain of unknown function DUF4162: DET_RS04440, DET_RS04445, DET_RS04455, DET0855, DET_RS04465, DET_RS04470, hemW, lepA
Nucleotide biosynthetic process, and Pteridine-containing compound metabolic process: nadD, relA, pyrF, DET_RS00075, gmk, DET_RS00165, DET_RS00170, gltA, DET_RS01100, nrd-1, nrd-2, purQ, purL, DET_RS02135, DET_RS02270, dut, glyA, nadK, DET_RS03175, tyrS, ribF, nrd-3, folD-1, fhs-1, purN, tmk, surE, DET_RS04250, guaA, DET_RS04365, purD, purE, purB, purC, purA, nadE, ribH, ribBA, ribE, ribD, DET_RS06150, pyrE, pyrR, pyrB, pyrC, carA, carB, pyrK, folE, DET_RS06630, pyrD, nadC, purF, purM, purH, DET_RS07260, thyX, nadA, folP, folK
Nucleotide biosynthetic process, and Pteridine-containing compound metabolic process: nadD, pyrF, DET_RS00075, DET_RS00170, gltA, DET_RS01100, purQ, purL, DET_RS02135, glyA, nadK, DET_RS03175, tyrS, ribF, folD-1, fhs-1, purN, surE, guaA, DET_RS04365, purD, purE, purB, purC, purA, nadE, ribH, ribBA, ribE, ribD, DET_RS06150, pyrE, pyrR, pyrB, pyrC, carA, carB, pyrK, folE, DET_RS06630, pyrD, nadC, purF, purM, purH, DET_RS07260, nadA, folP, folK
Ribonucleoside monophosphate biosynthetic process, and Tetrahydrofolate interconversion: pyrF, DET_RS00170, gltA, DET_RS01100, purQ, purL, DET_RS02135, glyA, folD-1, fhs-1, purN, surE, guaA, purD, purE, purB, purC, purA, pyrE, pyrR, pyrB, pyrC, carA, carB, pyrK, pyrD, purF, purM, purH
Purine biosynthesis, and Tetrahydrofolate interconversion: purQ, purL, DET_RS02135, glyA, folD-1, fhs-1, purN, surE, guaA, purD, purE, purB, purC, purA, purF, purM, purH
De novo IMP biosynthetic process, and Hydroxymethyl-, formyl- and related transferase activity: purQ, purL, glyA, purN, purD, purE, purB, purC, purA, purF, purM, purH
De novo IMP biosynthetic process: purQ, purL, purD, purE, purC, purF, purM
UMP metabolic process, and Cytochrome-c3 hydrogenase, gamma subunit: pyrF, DET_RS00170, gltA, pyrE, pyrR, pyrB, pyrC, carA, carB, pyrK, pyrD
UMP metabolic process: pyrR, pyrB, pyrC, carA, carB
Nicotinate and nicotinamide metabolism, and Folate biosynthesis: nadD, DET_RS00075, nadK, nadE, ribH, ribBA, ribE, ribD, DET_RS06150, folE, DET_RS06630, nadC, DET_RS07260, nadA, folP, folK
Riboflavin metabolism: ribH, ribBA, ribE, ribD, DET_RS06150
Nicotinate and nicotinamide metabolism: nadD, nadK, nadE, DET_RS06630, DET_RS07260
Pyrimidine metabolism, and TGS-like: relA, gmk, DET_RS00165, nrd-1, nrd-2, DET_RS02270, dut, nrd-3, tmk, DET_RS04250, thyX
Cobalamin, and TGS-like: relA, gmk, DET_RS00165, nrd-1, nrd-2, nrd-3
dTTP metabolic process, and MafB19-like deaminase: DET_RS02270, dut, tmk, DET_RS04250, thyX
IMP salvage, and Amidohydrolase family: hpt-1, ade, hpt-2, DET_RS04125, tilS
Mixed, incl. DNA damage, and Mismatch repair: dinB, DET_RS00055, ychF, holA, radA, DET_RS00940, DET_RS02165, DET_RS08695, uvrB, ruvA, ruvC, DET_RS02415, holB, uvrA, DET_RS02935, recO, DET_RS03080, corA, recR, DET_RS03095, dnaX, DET0586, DET_RS03105, DET_RS03115, DET_RS03140, pth, ligA, DET_RS03160, ruvB, DET_RS03265, aspS, topA, sbcD, DET_RS04435, nth, ssb, mutL, pcrA, uvrC, mutS, dnaN, mfd, coaE, mutM, DET_RS07120, polA, DET_RS07135, DET_RS08730, dnaE, recA, recX
Catalytic activity, acting on DNA, and Endonuclease: dinB, holA, radA, DET_RS00940, DET_RS02165, DET_RS08695, uvrB, ruvA, ruvC, DET_RS02415, holB, uvrA, DET_RS02935, dnaX, ruvB, DET_RS03265, aspS, topA, sbcD, DET_RS04435, nth, ssb, mutL, pcrA, uvrC, mutS, dnaN, mfd, coaE, mutM, DET_RS07120, polA, DET_RS07135, DET_RS08730, dnaE, recA, recX
Mixed, incl. Homologous recombination, and DNA repair complex: dinB, holA, radA, DET_RS00940, DET_RS08695, uvrB, ruvA, ruvC, DET_RS02415, holB, uvrA, DET_RS02935, dnaX, ruvB, DET_RS03265, aspS, topA, sbcD, DET_RS04435, ssb, mutL, pcrA, uvrC, mutS, dnaN, mfd, polA, DET_RS08730, dnaE, recA, recX
Mismatch repair, and Nucleotide excision repair: dinB, holA, radA, DET_RS00940, uvrB, holB, uvrA, DET_RS02935, dnaX, DET_RS03265, topA, sbcD, DET_RS04435, ssb, mutL, pcrA, uvrC, mutS, dnaN, mfd, polA, DET_RS08730, dnaE, recA, recX
Mismatch repair, and DNA/RNA polymerase superfamily: dinB, holA, DET_RS00940, holB, DET_RS02935, dnaX, topA, sbcD, DET_RS04435, ssb, mutL, mutS, dnaN, polA, DET_RS08730, dnaE
Exonuclease activity, and Mismatch repair: dinB, DET_RS00940, DET_RS02935, sbcD, DET_RS04435, mutL, mutS, dnaN, polA, DET_RS08730
DNA-directed DNA polymerase, and DNA clamp superfamily: dinB, DET_RS00940, DET_RS04435, dnaN, polA
DNA replication: holA, holB, dnaX, topA, ssb, dnaE
DNA recombination and repair protein RecA-like, ATP-binding domain, and PD-(D/E)XK nuclease superfamily: radA, DET_RS03265, pcrA, recA, recX
DNA helicase complex, and Aspartate-tRNA ligase, type 1, anticodon recognition domain: ruvA, ruvC, DET_RS02415, ruvB, aspS
Mixed, incl. Glycosidase, and Coenzyme A biosynthesis: DET_RS02165, nth, coaE, mutM, DET_RS07120, DET_RS07135
Mixed, incl. Bacterial nucleoid, and TGS-like: DET_RS00055, ychF, recO, DET_RS03080, corA, recR, DET_RS03095, DET0586, DET_RS03105, DET_RS03115, DET_RS03140, pth, ligA, DET_RS03160
Bacterial nucleoid, and Magnesium ion transport: recO, DET_RS03080, corA, recR, DET_RS03095
Mixed, incl. TGS-like, and SLOG cluster4: DET_RS00055, ychF, DET_RS03140, pth, ligA, DET_RS03160
Carbon metabolism, and Valine, leucine and isoleucine biosynthesis: ilvE, DET_RS00235, oadA, accC, DET_RS01730, pdxS, prs, acpS, DET_RS02430, leuC-2, leuD-2, DET_RS02445, DET_RS02725, ppsA, gap, eno, pdxT, serA, DET_RS03390, rpiB, tkt-1, DET_RS03720, porG, porD, porA, porB, DET_RS03825, DET_RS03845, tpiA, DET_RS03885, pgk, cimA, leuB, leuD, leuC, DET_RS04310, leuA, ilvC, ilvN, ilvB, ilvD, DET_RS04430, fabF, DET_RS08720, acyP, acs, fbp, DET_RS06530, fabD, fabG, acpP, DET_RS06840, DET_RS06885, pfkB, tal, queD, DET_RS08245, DET_RS08350
Mixed, incl. Valine, leucine and isoleucine biosynthesis, and Citrate cycle (TCA cycle): ilvE, oadA, accC, DET_RS01730, acpS, DET_RS02430, leuC-2, leuD-2, DET_RS02445, ppsA, porG, porD, porA, porB, DET_RS03845, cimA, leuB, leuD, leuC, DET_RS04310, leuA, ilvC, ilvN, ilvB, ilvD, DET_RS04430, fabF, DET_RS06530, fabD, fabG, acpP, DET_RS06840, queD, DET_RS08245
Valine, leucine and isoleucine biosynthesis, and Pyruvate synthase activity: ilvE, leuC-2, leuD-2, DET_RS02445, ppsA, porG, porD, porA, porB, cimA, leuB, leuD, leuC, leuA, ilvC, ilvN, ilvB, ilvD, DET_RS08245
Valine, leucine and isoleucine biosynthesis: ilvE, leuC-2, leuD-2, cimA, leuB, leuD, leuC, leuA, ilvC, ilvN, ilvB, ilvD
Valine metabolic process: ilvE, leuA, ilvC, ilvN, ilvB, ilvD
